# A6KSY1
Organism: Rattus norvegicus (translated from human by orthology)
Identifier: A6KSY1

Regulation collected from pathway and interaction resources:
- Signalling regulators without a cited paper, each activates A6KSY1: Ca1, Ifng [Wang]